# Peroxisome - Thioclava nitratireducens
KEGG pathway thw04146
Organism: Thioclava nitratireducens (Prokaryotes > Bacteria > Alphaproteobacteria > Thioclava)
Derived from the reference map by orthology, which does not show that the pathway is active here.
Class: Cellular Processes > Transport and catabolism

Genes:
- BMG03_13330: CoA transferase [K01796; EC 5.1.99.4]
- BMG03_00420: long-chain fatty acid--CoA ligase [K01897; EC 6.2.1.3]
- BMG03_07425: NADH pyrophosphatase [K03426; EC 3.6.1.22]
- BMG03_11160: isocitrate dehydrogenase (NADP(+)) [K00031; EC 1.1.1.42]
- BMG03_11165: isocitrate dehydrogenase [K00031; EC 1.1.1.42]
- BMG03_08220: hydroxymethylglutaryl-CoA lyase [K01640; EC 4.1.3.4]
- BMG03_05960: catalase [K03781; EC 1.11.1.6]
- BMG03_07320: superoxide dismutase [K04564; EC 1.15.1.1]
